Valine, leucine and isoleucine biosynthesis - Vitreoscilla stercoraria
KEGG pathway vst00290
Organism: Vitreoscilla stercoraria (Prokaryotes > Bacteria > Betaproteobacteria > Vitreoscilla)
The steps and any description are KEGG's general ones. This genome's genes are matched to them by orthology.
Class: Metabolism > Amino acid metabolism

## Leucine biosynthesis, 2-oxoisovalerate => 2-oxoisocaproate (module M00432, complete in this genome)
1) 3-Methyl-2-oxobutanoic acid + Acetyl-CoA => alpha-Isopropylmalate. alpha-Isopropylmalate + CoA <=> Acetyl-CoA + 3-Methyl-2-oxobutanoic acid + H2O (R01213, EC 2.3.3.13). Catalysed by 2-isopropylmalate synthase: LVJ81_10890, leuA (LVJ81_13045).
2) alpha-Isopropylmalate <=> (2R,3S)-3-Isopropylmalate. alpha-Isopropylmalate <=> 2-Isopropylmaleate + H2O (R03968, EC 4.2.1.33). Catalysed by 3-isopropylmalate/(R)-2-methylmalate dehydratase large subunit: leuC (LVJ81_05500); 3-isopropylmalate/(R)-2-methylmalate dehydratase small subunit: leuD (LVJ81_05490). Then: (2R,3S)-3-Isopropylmalate <=> 2-Isopropylmaleate + H2O (R04001, EC 4.2.1.33). Catalysed by 3-isopropylmalate/(R)-2-methylmalate dehydratase large subunit: leuC; 3-isopropylmalate/(R)-2-methylmalate dehydratase small subunit: leuD.
3) (2R,3S)-3-Isopropylmalate => 4-Methyl-2-oxopentanoate. (2R,3S)-3-Isopropylmalate + NAD+ <=> (2S)-2-Isopropyl-3-oxosuccinate + NADH + H+ (R04426, EC 1.1.1.85). Catalysed by 3-isopropylmalate dehydrogenase: leuB (LVJ81_05485). Then: 4-Methyl-2-oxopentanoate + CO2 <=> (2S)-2-Isopropyl-3-oxosuccinate (R01652). Non-enzymatic.

## Valine/isoleucine biosynthesis, pyruvate => valine / 2-oxobutanoate => isoleucine (module M00019, partly present)
1) Pyruvate => (S)-2-Acetolactate. (S)-2-Acetolactate + CO2 <=> 2 Pyruvate (R00226, EC 2.2.1.6). Catalysed by acetolactate synthase I/II/III large subunit: ilvB (LVJ81_07800); acetolactate synthase I/III small subunit: ilvN (LVJ81_07795).
2) (S)-2-Acetolactate <=> 3-Hydroxy-3-methyl-2-oxobutanoic acid (R05071, EC 1.1.1.86). Catalysed by ketol-acid reductoisomerase: ilvC (LVJ81_07790).
3) 3-Hydroxy-3-methyl-2-oxobutanoic acid <=> (R)-2,3-Dihydroxy-3-methylbutanoate. (R)-2,3-Dihydroxy-3-methylbutanoate + NADP+ <=> 3-Hydroxy-3-methyl-2-oxobutanoic acid + NADPH + H+ (R04440, EC 1.1.1.86). Catalysed by ketol-acid reductoisomerase: ilvC.
Alternative to steps 2-3: (S)-2-Acetolactate => (R)-2,3-Dihydroxy-3-methylbutanoate. (R)-2,3-Dihydroxy-3-methylbutanoate + NADP+ <=> (S)-2-Acetolactate + NADPH + H+ (R04439, EC 1.1.1.86). Catalysed by ketol-acid reductoisomerase: ilvC.
4) (R)-2,3-Dihydroxy-3-methylbutanoate => 3-Methyl-2-oxobutanoic acid. (R)-2,3-Dihydroxy-3-methylbutanoate <=> 3-Methyl-2-oxobutanoic acid + H2O (R04441, EC 4.2.1.9). Catalysed by dihydroxy-acid dehydratase: ilvD (LVJ81_08630).
5) 3-Methyl-2-oxobutanoic acid => L-Valine. Reaction R01214. No gene is listed for this step.
6) New starting compound: 2-Oxobutanoate => (S)-2-Aceto-2-hydroxybutanoate. Pyruvate + 2-Oxobutanoate <=> (S)-2-Aceto-2-hydroxybutanoate + CO2 (R08648, EC 2.2.1.6). Catalysed by acetolactate synthase I/II/III large subunit: ilvB; acetolactate synthase I/III small subunit: ilvN.
7) (S)-2-Aceto-2-hydroxybutanoate <=> (R)-3-Hydroxy-3-methyl-2-oxopentanoate (R05069, EC 1.1.1.86). Catalysed by ketol-acid reductoisomerase: ilvC.
8) (R)-3-Hydroxy-3-methyl-2-oxopentanoate <=> (R)-2,3-Dihydroxy-3-methylpentanoate. (R)-2,3-Dihydroxy-3-methylpentanoate + NADP+ <=> (R)-3-Hydroxy-3-methyl-2-oxopentanoate + NADPH + H+ (R05068, EC 1.1.1.86). Catalysed by ketol-acid reductoisomerase: ilvC.
9) (R)-2,3-Dihydroxy-3-methylpentanoate => (S)-3-Methyl-2-oxopentanoic acid. (R)-2,3-Dihydroxy-3-methylpentanoate <=> (S)-3-Methyl-2-oxopentanoic acid + H2O (R05070, EC 4.2.1.9). Catalysed by dihydroxy-acid dehydratase: ilvD.
10) (S)-3-Methyl-2-oxopentanoic acid => L-Isoleucine. Reaction R02199. No gene is listed for this step.

## Isoleucine biosynthesis, pyruvate => 2-oxobutanoate (module M00535, partly present)
1) Pyruvate => (R)-2-Methylmalate. Reaction R07399. No gene is listed for this step.
2) (R)-2-Methylmalate => 2-Methylmaleate. (R)-2-Methylmalate <=> 2-Methylmaleate + H2O (R03896, EC 4.2.1.35). Catalysed by 3-isopropylmalate/(R)-2-methylmalate dehydratase large subunit: leuC; 3-isopropylmalate/(R)-2-methylmalate dehydratase small subunit: leuD.
3) 2-Methylmaleate => D-erythro-3-Methylmalate. 2-Methylmaleate + H2O <=> D-erythro-3-Methylmalate (R03898, EC 4.2.1.35). Catalysed by 3-isopropylmalate/(R)-2-methylmalate dehydratase large subunit: leuC; 3-isopropylmalate/(R)-2-methylmalate dehydratase small subunit: leuD.
4) D-erythro-3-Methylmalate => 2-Oxobutanoate. 2-Oxobutanoate + CO2 + NADH + H+ <=> D-erythro-3-Methylmalate + NAD+ (R00994, EC 1.1.1.85). Catalysed by 3-isopropylmalate dehydrogenase: leuB.

## Further reactions
L-Threonine => 2-Oxobutanoate. L-Threonine <=> 2-Oxobutanoate + Ammonia (R00996, EC 4.3.1.19). Catalysed by threonine dehydratase: ilvA (LVJ81_05660).

## Modules complete in this genome
Leucine biosynthesis, 2-oxoisovalerate => 2-oxoisocaproate (M00432)
